GMP biosynthesis in Streptomyces venezuelae ATCC 10712

Class: Purine metabolism. Proteins placed by automatic annotation (unreviewed entries).

Sub-pathway: GMP from XMP (L-Gln route)
Step 1 of 1: GMP synthase (glutamine-hydrolyzing) (EC 6.3.5.2). Genes: guaA (SVEN_4465, F2RK17)
  XMP + L-glutamine + ATP + H2O = GMP + L-glutamate + AMP + diphosphate + 2 H(+) [RHEA:11680]
